MapMan bin: Protein homeostasis > protein quality control > ER Quality Control (ERQC) machinery > calnexin/calreticulin chaperone system
Species: Elaeis guineensis
Database: MapMan bin assignment (PLAZA 5.0)
Identifier: 19.1.1.1
Parent bin: Protein homeostasis > protein quality control > ER Quality Control (ERQC) machinery
Child terms with annotated genes: Protein homeostasis > protein quality control > ER Quality Control (ERQC) machinery > calnexin/calreticulin chaperone system > CNX-CRT cycle (10); Protein homeostasis > protein quality control > ER Quality Control (ERQC) machinery > calnexin/calreticulin chaperone system > UDP-glucose glycoprotein glucosyltransferase (UGGT) (1); Protein homeostasis > protein quality control > ER Quality Control (ERQC) machinery > calnexin/calreticulin chaperone system > alpha-1,2 mannosidase (MNS) (2); Protein homeostasis > protein quality control > ER Quality Control (ERQC) machinery > calnexin/calreticulin chaperone system > alpha-1,2 exomannosidase (MNL) (2)

Protein homeostasis > protein quality control > ER Quality Control (ERQC) machinery > calnexin/calreticulin chaperone system > CNX-CRT cycle (10):
- p5.00_sc00139_p0025
- p5.00_sc00177_p0017
- p5.00_sc00009_p0110
- p5.00_sc02691_p0001
- p5.00_sc00046_p0026
- p5.00_sc00025_p0084
- p5.00_sc00276_p0005
- p5.00_sc00036_p0205
- p5.00_sc00007_p0282
- p5.00_sc00060_p0075

Protein homeostasis > protein quality control > ER Quality Control (ERQC) machinery > calnexin/calreticulin chaperone system > UDP-glucose glycoprotein glucosyltransferase (UGGT) (1):
p5.00_sc00083_p0097

Protein homeostasis > protein quality control > ER Quality Control (ERQC) machinery > calnexin/calreticulin chaperone system > alpha-1,2 mannosidase (MNS) (2):
- p5.00_sc00001_p0242
- p5.00_sc00050_p0011

Protein homeostasis > protein quality control > ER Quality Control (ERQC) machinery > calnexin/calreticulin chaperone system > alpha-1,2 exomannosidase (MNL) (2):
p5.00_sc00005_p0098, p5.00_sc00072_p0039
